A KEGG organism pathway
Organism: Staphylococcus casei (Prokaryotes > Bacteria > Bacilli > Staphylococcus)
Derived from the reference map by orthology, which does not show that the pathway is active here.

[Reaction sequence 1]
Step 1: GTP => 2,5-Diamino-6-(5-phospho-D-ribosylamino)pyrimidin-4(3H)-one. GTP + 4 H2O <=> Formate + 2,5-Diamino-6-(5-phospho-D-ribosylamino)pyrimidin-4(3H)-one + 2 Orthophosphate (R00425, EC 3.5.4.25). Catalysed by 3,4-dihydroxy 2-butanone 4-phosphate synthase / GTP cyclohydrolase II: ribB (QMO72_05420).
Step 2: 2,5-Diamino-6-(5-phospho-D-ribosylamino)pyrimidin-4(3H)-one => 5-Amino-6-(5'-phosphoribosylamino)uracil. 2,5-Diamino-6-(5-phospho-D-ribosylamino)pyrimidin-4(3H)-one + H2O <=> 5-Amino-6-(5'-phosphoribosylamino)uracil + Ammonia (R03459, EC 3.5.4.26). Catalysed by diaminohydroxyphosphoribosylaminopyrimidine deaminase / 5-amino-6-(5-phosphoribosylamino)uracil reductase: ribD (QMO72_05410).
Step 3: 5-Amino-6-(5'-phosphoribosylamino)uracil => 5-Amino-6-(5'-phospho-D-ribitylamino)uracil. 5-Amino-6-(5'-phospho-D-ribitylamino)uracil + NADP+ <=> 5-Amino-6-(5'-phosphoribosylamino)uracil + NADPH + H+ (R03458, EC 1.1.1.193). Catalysed by diaminohydroxyphosphoribosylaminopyrimidine deaminase / 5-amino-6-(5-phosphoribosylamino)uracil reductase: ribD.
Step 4: 5-Amino-6-(5'-phospho-D-ribitylamino)uracil => 5-Amino-6-(1-D-ribitylamino)uracil. 5-Amino-6-(5'-phospho-D-ribitylamino)uracil + H2O <=> 5-Amino-6-(1-D-ribitylamino)uracil + Orthophosphate (R07280, EC 3.1.3.104). Catalysed by 5-amino-6-(5-phospho-D-ribitylamino)uracil phosphatase: QMO72_09685.
Step 5: New starting compound: D-Ribulose 5-phosphate => L-3,4-Dihydroxybutan-2-one 4-phosphate. D-Ribulose 5-phosphate <=> L-3,4-Dihydroxybutan-2-one 4-phosphate + Formate (R07281, EC 4.1.99.12). Catalysed by 3,4-dihydroxy 2-butanone 4-phosphate synthase / GTP cyclohydrolase II: ribB.
Step 6: 5-Amino-6-(1-D-ribitylamino)uracil + L-3,4-Dihydroxybutan-2-one 4-phosphate => 6,7-Dimethyl-8-(D-ribityl)lumazine. 5-Amino-6-(1-D-ribitylamino)uracil + L-3,4-Dihydroxybutan-2-one 4-phosphate <=> 6,7-Dimethyl-8-(D-ribityl)lumazine + 2 H2O + Orthophosphate (R04457, EC 2.5.1.78). Catalysed by 6,7-dimethyl-8-ribityllumazine synthase: ribE (QMO72_05425).
Step 7: 6,7-Dimethyl-8-(D-ribityl)lumazine => Riboflavin. 2 6,7-Dimethyl-8-(D-ribityl)lumazine <=> Riboflavin + 5-Amino-6-(1-D-ribitylamino)uracil (R00066, EC 2.5.1.9). Catalysed by riboflavin synthase: ribE (QMO72_05415).
Step 8: Riboflavin => FMN. ATP + Riboflavin <=> ADP + FMN (R00549, EC 2.7.1.26). Catalysed by riboflavin kinase / FMN adenylyltransferase: QMO72_08255.
Step 9: FMN => FAD. ATP + FMN <=> Diphosphate + FAD (R00161, EC 2.7.7.2). Catalysed by riboflavin kinase / FMN adenylyltransferase: QMO72_08255.

[Further reactions]
  Dimethylallyl phosphate + Reduced FMN => Prenylated FMNH2. Dimethylallyl phosphate + Reduced FMN <=> Prenylated FMNH2 + Orthophosphate (R11225, EC 2.5.1.129). Catalysed by flavin prenyltransferase: QMO72_01260.
  FMN => Reduced FMN. Reduced FMN + NADP+ <=> FMN + NADPH + H+ (R05706, EC 1.5.1.38). Catalysed by FMN reductase: ssuE (QMO72_01420); FMN reductase (NADPH): nfsA (QMO72_12445).
  Dimethylallyl diphosphate => Dimethylallyl phosphate. Dimethylallyl diphosphate + H2O <=> Dimethylallyl phosphate + Orthophosphate (R12896, EC 3.6.1.-). Catalysed by ADP-ribose diphosphatase: QMO72_07065.
  Prenol => Dimethylallyl phosphate. Prenol + ATP <=> Dimethylallyl phosphate + ADP (R12897, EC 2.7.1.-). Catalysed by hydroxyethylthiazole kinase: thiM (QMO72_04185).

Name of this pathway: Riboflavin metabolism - Staphylococcus casei
KEGG pathway scaq00740
Class: Metabolism > Metabolism of cofactors and vitamins

[Modules complete in this genome]
  Riboflavin biosynthesis, plants and bacteria, GTP => riboflavin/FMN/FAD (M00125)
